A KEGG organism pathway
Organism: Chlorella variabilis (Eukaryotes > Plants > Green algae > Trebouxiophyceae)
Derived from the reference map by orthology, which does not show that the pathway is active here.

## Reaction sequence 1
Step 1: Pyruvate => (S)-2-Acetolactate. (S)-2-Acetolactate + CO2 <=> 2 Pyruvate (R00226, EC 2.2.1.6). Catalysed by acetolactate synthase I/II/III large subunit: CHLNCDRAFT_33230; acetolactate synthase I/III small subunit: CHLNCDRAFT_29593.
Step 2: (S)-2-Acetolactate <=> 3-Hydroxy-3-methyl-2-oxobutanoic acid (R05071, EC 1.1.1.86). Catalysed by ketol-acid reductoisomerase: CHLNCDRAFT_58001.
Step 3: 3-Hydroxy-3-methyl-2-oxobutanoic acid <=> (R)-2,3-Dihydroxy-3-methylbutanoate. (R)-2,3-Dihydroxy-3-methylbutanoate + NADP+ <=> 3-Hydroxy-3-methyl-2-oxobutanoic acid + NADPH + H+ (R04440, EC 1.1.1.86). Catalysed by ketol-acid reductoisomerase: CHLNCDRAFT_58001.
  Alternative to steps 2-3: (S)-2-Acetolactate => (R)-2,3-Dihydroxy-3-methylbutanoate. (R)-2,3-Dihydroxy-3-methylbutanoate + NADP+ <=> (S)-2-Acetolactate + NADPH + H+ (R04439, EC 1.1.1.86). Catalysed by ketol-acid reductoisomerase: CHLNCDRAFT_58001.
Step 4: (R)-2,3-Dihydroxy-3-methylbutanoate => 3-Methyl-2-oxobutanoic acid. (R)-2,3-Dihydroxy-3-methylbutanoate <=> 3-Methyl-2-oxobutanoic acid + H2O (R04441, EC 4.2.1.9). Catalysed by dihydroxy-acid dehydratase: CHLNCDRAFT_58991.
Step 5: 3-Methyl-2-oxobutanoic acid => L-Valine. L-Valine + 2-Oxoglutarate <=> 3-Methyl-2-oxobutanoic acid + L-Glutamate (R01214, EC 2.6.1.42). Catalysed by branched-chain amino acid aminotransferase: CHLNCDRAFT_137805, CHLNCDRAFT_28349, CHLNCDRAFT_57448.
Step 6: New starting compound: 2-Oxobutanoate => (S)-2-Aceto-2-hydroxybutanoate. Pyruvate + 2-Oxobutanoate <=> (S)-2-Aceto-2-hydroxybutanoate + CO2 (R08648, EC 2.2.1.6). Catalysed by acetolactate synthase I/II/III large subunit: CHLNCDRAFT_33230; acetolactate synthase I/III small subunit: CHLNCDRAFT_29593.
Step 7: (S)-2-Aceto-2-hydroxybutanoate <=> (R)-3-Hydroxy-3-methyl-2-oxopentanoate (R05069, EC 1.1.1.86). Catalysed by ketol-acid reductoisomerase: CHLNCDRAFT_58001.
Step 8: (R)-3-Hydroxy-3-methyl-2-oxopentanoate <=> (R)-2,3-Dihydroxy-3-methylpentanoate. (R)-2,3-Dihydroxy-3-methylpentanoate + NADP+ <=> (R)-3-Hydroxy-3-methyl-2-oxopentanoate + NADPH + H+ (R05068, EC 1.1.1.86). Catalysed by ketol-acid reductoisomerase: CHLNCDRAFT_58001.
Step 9: (R)-2,3-Dihydroxy-3-methylpentanoate => (S)-3-Methyl-2-oxopentanoic acid. (R)-2,3-Dihydroxy-3-methylpentanoate <=> (S)-3-Methyl-2-oxopentanoic acid + H2O (R05070, EC 4.2.1.9). Catalysed by dihydroxy-acid dehydratase: CHLNCDRAFT_58991.
Step 10: (S)-3-Methyl-2-oxopentanoic acid => L-Isoleucine. L-Isoleucine + 2-Oxoglutarate <=> (S)-3-Methyl-2-oxopentanoic acid + L-Glutamate (R02199, EC 2.6.1.42). Catalysed by branched-chain amino acid aminotransferase: CHLNCDRAFT_137805, CHLNCDRAFT_28349, CHLNCDRAFT_57448.

## Reaction sequence 2 (genes listed for only part of it)
Step 1: 3-Methyl-2-oxobutanoic acid + Acetyl-CoA => alpha-Isopropylmalate. alpha-Isopropylmalate + CoA <=> Acetyl-CoA + 3-Methyl-2-oxobutanoic acid + H2O (R01213, EC 2.3.3.13). Catalysed by 2-isopropylmalate synthase: CHLNCDRAFT_133663.
Step 2: alpha-Isopropylmalate <=> (2R,3S)-3-Isopropylmalate. alpha-Isopropylmalate <=> 2-Isopropylmaleate + H2O (R03968, EC 4.2.1.33). Catalysed by 3-isopropylmalate/(R)-2-methylmalate dehydratase large subunit: CHLNCDRAFT_30204; 3-isopropylmalate/(R)-2-methylmalate dehydratase small subunit: CHLNCDRAFT_12715. Then: (2R,3S)-3-Isopropylmalate <=> 2-Isopropylmaleate + H2O (R04001, EC 4.2.1.33). Catalysed by 3-isopropylmalate/(R)-2-methylmalate dehydratase large subunit: CHLNCDRAFT_30204; 3-isopropylmalate/(R)-2-methylmalate dehydratase small subunit: CHLNCDRAFT_12715.
Step 3: (2R,3S)-3-Isopropylmalate => 4-Methyl-2-oxopentanoate. Reaction R04426 then R01652. No gene is listed for this step.

## Further reactions
  L-Threonine => 2-Oxobutanoate. L-Threonine <=> 2-Oxobutanoate + Ammonia (R00996, EC 4.3.1.19). Catalysed by threonine dehydratase: CHLNCDRAFT_137280, CHLNCDRAFT_25383, CHLNCDRAFT_7647.
  (R)-2-Methylmalate => 2-Methylmaleate. (R)-2-Methylmalate <=> 2-Methylmaleate + H2O (R03896, EC 4.2.1.35). Catalysed by 3-isopropylmalate/(R)-2-methylmalate dehydratase large subunit: CHLNCDRAFT_30204; 3-isopropylmalate/(R)-2-methylmalate dehydratase small subunit: CHLNCDRAFT_12715.
  2-Methylmaleate => D-erythro-3-Methylmalate. 2-Methylmaleate + H2O <=> D-erythro-3-Methylmalate (R03898, EC 4.2.1.35). Catalysed by 3-isopropylmalate/(R)-2-methylmalate dehydratase large subunit: CHLNCDRAFT_30204; 3-isopropylmalate/(R)-2-methylmalate dehydratase small subunit: CHLNCDRAFT_12715.
  L-Leucine <=> 4-Methyl-2-oxopentanoate. L-Leucine + 2-Oxoglutarate <=> 4-Methyl-2-oxopentanoate + L-Glutamate (R01090, EC 2.6.1.42). Catalysed by branched-chain amino acid aminotransferase: CHLNCDRAFT_137805, CHLNCDRAFT_28349, CHLNCDRAFT_57448.

This pathway is Valine, leucine and isoleucine biosynthesis - Chlorella variabilis.
KEGG pathway cvr00290
Class: Metabolism > Amino acid metabolism

## Modules complete in this genome
  Valine/isoleucine biosynthesis, pyruvate => valine / 2-oxobutanoate => isoleucine (M00019)
  Isoleucine biosynthesis, threonine => 2-oxobutanoate => isoleucine (M00570)
